Pentose phosphate pathway in Xenorhabdus khoisanae

Class: Carbohydrate degradation. Proteins placed by automatic annotation (unreviewed entries).

Sub-pathway: D-ribose 5-phosphate from D-ribulose 5-phosphate (non-oxidative stage)
Step 1 of 1: ribose-5-phosphate isomerase (EC 5.3.1.6). Genes: rpiA (AB204_12105, A0A0J5FRW3)
  aldehydo-D-ribose 5-phosphate = D-ribulose 5-phosphate [RHEA:14657]

Sub-pathway: D-glyceraldehyde 3-phosphate and beta-D-fructose 6-phosphate from D-ribose 5-phosphate and D-xylulose 5-phosphate (non-oxidative stage)
Step 2 of 3: transaldolase (EC 2.2.1.2). Genes: tal (AB204_16855, A0A0J5ILB1)
  D-sedoheptulose 7-phosphate + D-glyceraldehyde 3-phosphate = D-erythrose 4-phosphate + beta-D-fructose 6-phosphate [RHEA:17053]

Sub-pathway: D-ribulose 5-phosphate from D-glucose 6-phosphate (oxidative stage)
Step 1 of 3: glucose-6-phosphate dehydrogenase (NADP(+)) (EC 1.1.1.49); glucose-6-phosphate dehydrogenase [NAD(P)(+)] (EC 1.1.1.363). Genes: zwf (AB204_14770, A0A0J5FPV5)
  D-glucose 6-phosphate + NADP(+) = 6-phospho-D-glucono-1,5-lactone + NADPH + H(+) [RHEA:15841]
Step 2 of 3: 6-phosphogluconolactonase (EC 3.1.1.31). Genes: pgl (AB204_09730, A0A0J5FTL5)
  6-phospho-D-glucono-1,5-lactone + H2O = 6-phospho-D-gluconate + H(+) [RHEA:12556]
Step 3 of 3: phosphogluconate dehydrogenase (NADP(+)-dependent, decarboxylating) (EC 1.1.1.44). Genes: AB204_01940 (A0A0J5FXU2)
  6-phospho-D-gluconate + NADP(+) = D-ribulose 5-phosphate + CO2 + NADPH [RHEA:10116]
